A KEGG organism pathway
Organism: Litorivicinus lipolyticus (Prokaryotes > Bacteria > other Gammaproteobacteria > Litorivicinus)
The steps and any description are KEGG's general ones. This genome's genes are matched to them by orthology.

[Interactions and regulation (reference wiring, genes placed by orthology)]
- Orthophosphate is linked to phoR (relation type not given).
- phoR activates phoB by phosphorylation.
- GH975_07700 [tctE] activates GH975_07695 [tctD] by phosphorylation.
- GH975_07695 [tctD] induces expression of GH975_07680 [tctA], GH975_07685 [tctB] and GH975_07690 [tctC].
- Nitrogen is linked to GH975_11840 [glnL] (relation type not given).
- GH975_11840 [glnL] activates ntrC by phosphorylation.
- ntrC induces expression of GH975_11835 [glnA].
- Succinate/(S)-Malate/L-Aspartate is linked to GH975_02385 [dctB] (relation type not given).
- GH975_02385 [dctB] activates GH975_02390 [dctD] by phosphorylation.
- GH975_10545 [rpoN] induces expression of GH975_10245 [pilA]/GH975_10250 [pilA].
- The complex of GH975_06475 [cheA]/GH975_06605 [cheA] + GH975_02255 [mcp] group (GH975_02255 [mcp], GH975_06485 [mcp], GH975_06495 [mcp], GH975_06500 [mcp], GH975_06520 [mcp], GH975_09310 [mcp], GH975_11050 [mcp]) + GH975_06480 [cheW]/GH975_06615 [cheW]/GH975_06620 [cheW] activates cheY/GH975_06470 [cheY]/GH975_09530 [cheY], cheB/GH975_02235 [cheBR] and GH975_06310 [cheV] by phosphorylation.
- cheB/GH975_02235 [cheBR] inhibits GH975_02255 [mcp] group by demethylation.
- GH975_06505 [cheR]/GH975_02235 [cheBR] activates GH975_02255 [mcp] group by methylation.
- GH975_06415 [flrA] induces expression of GH975_06420 [flrB].
- GH975_06420 [flrB] activates GH975_06425 [flrC] by phosphorylation.
- GH975_10545 [rpoN] induces expression of GH975_06420 [flrB].
- GH975_06525 [hsbA] inhibits flgM.
- flgM inhibits GH975_06590 [fliA].

[Genes]
- phoR (GH975_00915): phosphate regulon sensor histidine kinase PhoR [K07636; EC 2.7.13.3]
- phoB (GH975_00920): phosphate regulon transcriptional regulatory protein PhoB [K07657]
- GH975_00885: phosphate ABC transporter substrate-binding protein [K02040]
- GH975_09195: Do family serine endopeptidase [K04771; EC 3.4.21.107]
- GH975_02955: efflux RND transporter periplasmic adaptor subunit [K07799]
- GH975_06370: flagellin FliC [K02406]
- GH975_06375: flagellin FliC [K02406]
- GH975_06380: flagellin FliC [K02406]
- GH975_06385: flagellin [K02406]
- GH975_06390: flagellin FliC [K02406]
- GH975_06590: FliA/WhiG family RNA polymerase sigma factor [K02405]
- pomA (GH975_02155): flagellar motor protein PomA [K02556]
- GH975_07700: hypothetical protein [K07649; EC 2.7.13.3]
- GH975_07695: response regulator [K07774]
- GH975_07680: tripartite tricarboxylate transporter permease [K07793]
- GH975_07685: tripartite tricarboxylate transporter TctB family protein [K07794]
- GH975_07690: tripartite tricarboxylate transporter substrate binding protein [K07795]
- GH975_00835: heme A synthase [K02259; EC 1.17.99.9]
- dnaA (GH975_00670): chromosomal replication initiator protein DnaA [K02313]
- GH975_03075: hypothetical protein [K14980; EC 2.7.13.3]
- GH975_09265: hypothetical protein [K07684]
- GH975_07080: response regulator [K07689]
- csrA (GH975_09535): carbon storage regulator CsrA [K03563]
- GH975_08000: FHA domain-containing protein [K02283; EC 7.4.2.8]
- glnD (GH975_04935): [protein-PII] uridylyltransferase [K00990; EC 2.7.7.59]
- GH975_11840: PAS domain-containing protein [K07708; EC 2.7.13.3]
- ntrC (GH975_11845): nitrogen regulation protein NR(I) [K07712]
- GH975_11835: glutamate--ammonia ligase [K01915; EC 6.3.1.2]
- GH975_11025: response regulator [K07713]
- GH975_07335: acetyl-CoA C-acyltransferase [K00626; EC 2.3.1.9]
- GH975_06650: acetyl-CoA C-acetyltransferase [K00626; EC 2.3.1.9]
- GH975_08085: acetyl-CoA C-acyltransferase [K00626; EC 2.3.1.9]
- GH975_02385: GHKL domain-containing protein [K10125; EC 2.7.13.3]
- GH975_02390: response regulator [K10126]
- GH975_10545: RNA polymerase factor sigma-54 [K03092]
- GH975_10245: prepilin-type N-terminal cleavage/methylation domain-containing protein [K02650]
- GH975_10250: prepilin-type N-terminal cleavage/methylation domain-containing protein [K02650]
- GH975_06505: chemotaxis protein CheR [K00575; EC 2.1.1.80]
- GH975_02235: PAS domain-containing protein [K13924; EC 2.1.1.80, 3.1.1.61]
- GH975_02255: hypothetical protein [K03406]
- GH975_06485: HAMP domain-containing protein [K03406]
- GH975_06495: hypothetical protein [K03406]
- GH975_06500: chemotaxis protein [K03406]
- GH975_06520: hypothetical protein [K03406]
- GH975_09310: hypothetical protein [K03406]
- GH975_11050: hypothetical protein [K03406]
- GH975_06480: chemotaxis protein CheW [K03408]
- GH975_06615: hypothetical protein [K03408]
- GH975_06620: chemotaxis protein CheW [K03408]
- GH975_06475: chemotaxis protein CheA [K03407; EC 2.7.13.3]
- GH975_06605: chemotaxis protein CheA [K03407; EC 2.7.13.3]
- GH975_06470: response regulator [K03413]
- cheY (GH975_06595): chemotaxis protein CheY [K03413]
- GH975_09530: response regulator [K03413]
- cheB (GH975_06515): chemotaxis-specific protein-glutamate methyltransferase CheB [K03412; EC 3.1.1.61, 3.5.1.44]
- GH975_06310: response regulator [K03415]
- GH975_02395: DctP family TRAP transporter solute-binding subunit [K11688]
- GH975_02400: TRAP transporter small permease subunit [K11689]
- GH975_02405: TRAP transporter large permease subunit [K11690]
- GH975_01200: TRAP transporter large permease subunit [K11690]
- GH975_07865: TRAP transporter large permease subunit [K11690]
- GH975_06415: AAA domain-containing protein [K10941]
- GH975_06420: PAS domain-containing protein [K10942; EC 2.7.13.3]
- GH975_06425: response regulator [K10943]
- crp (GH975_11175): cAMP-activated global transcriptional regulator CRP [K10914]
- petA (GH975_10430): ubiquinol-cytochrome c reductase iron-sulfur subunit [K00411; EC 7.1.1.8]
- GH975_10425: cytochrome b [K00412]
- GH975_10420: cytochrome c1 [K00413]
- ccoN (GH975_07185): cytochrome-c oxidase, cbb3-type subunit I [K00404; EC 7.1.1.9]
- ccoO (GH975_07190): cytochrome-c oxidase, cbb3-type subunit II [K00405]
- GH975_07195: CcoQ/FixQ family Cbb3-type cytochrome c oxidase assembly chaperone [K00407]
- ccoP (GH975_07200): cytochrome-c oxidase, cbb3-type subunit III [K00406]
- GH975_04470: cytochrome bd-I ubiquinol oxidase subunit CydA [K00425; EC 7.1.1.7]
- cydB (GH975_04475): cytochrome d ubiquinol oxidase subunit II [K00426; EC 7.1.1.7]
- cydX (GH975_04480): cytochrome bd-I oxidase subunit CydX [K00424; EC 7.1.1.7]
- GH975_01705: TolC family outer membrane protein [K12340]
- GH975_06180: hypothetical protein [K12340]
- GH975_05790: sugar ABC transporter substrate-binding protein [K01991]
- GH975_04280: low molecular weight phosphotyrosine protein phosphatase [K25307; EC 3.1.3.48]
- GH975_06525: anti-anti-sigma factor [K20978]
- flgM (GH975_06215): flagellar biosynthesis anti-sigma factor FlgM [K02398]
- flgM (GH975_06300): flagellar biosynthesis anti-sigma factor FlgM [K02398]

This pathway is Two-component system - Litorivicinus lipolyticus.
KEGG pathway llp02020
Class: Environmental Information Processing > Signal transduction
